Cell cycle - Caulobacter - Chelatococcus daeguensis
KEGG pathway cdq04112
Organism: Chelatococcus daeguensis (Prokaryotes > Bacteria > Alphaproteobacteria > Chelatococcus)
Genes are placed on KEGG's reference pathway by orthology. The organism may not use every step.
Class: Cellular Processes > Cell growth and death

Interactions and regulation (reference wiring, genes placed by orthology)
  BOQ54_06685 [pleC] activates BOQ54_10635 [pleD] by phosphorylation.
  BOQ54_06685 [pleC] inhibits BOQ54_10640 [divK] by dephosphorylation.
  BOQ54_06685 [pleC] binds BOQ54_06470 [divJ].
  BOQ54_10640 [divK] inhibits BOQ54_12020 [cckA].
  BOQ54_12020 [cckA] activates BOQ54_15700 [chpT] by phosphorylation.
  BOQ54_15700 [chpT] activates BOQ54_15670 [ctrA] by phosphorylation.
  BOQ54_15700 [chpT] inhibits BOQ54_14065 [cpdR] by phosphorylation.
  BOQ54_15670 [ctrA] induces expression of BOQ54_10640 [divK], BOQ54_12645 [ftsQ], BOQ54_12635 [ftsZ], BOQ54_12640 [ftsA], BOQ54_12670 [ftsW], BOQ54_12665 [murG], BOQ54_05645 [ccrM], BOQ54_16190 [flp] and BOQ54_10635 [pleD].
  BOQ54_06470 [divJ] activates BOQ54_10640 [divK] and BOQ54_10635 [pleD] by phosphorylation.
  BOQ54_00005 [dnaA] induces expression of BOQ54_07955 [dnaB].
  BOQ54_09030 [lon] inhibits BOQ54_05645 [ccrM].
  The complex of clpP + BOQ54_09025 [clpX] inhibits BOQ54_15670 [ctrA].
  The complex of clpP + BOQ54_09025 [clpX] inhibits BOQ54_14065 [cpdR].

Genes
  BOQ54_09030: endopeptidase La [K01338; EC 3.4.21.53]
  clpP (BOQ54_09020): ATP-dependent Clp protease proteolytic subunit [K01358; EC 3.4.21.92]
  BOQ54_00005: chromosomal replication initiation protein DnaA [K02313]
  BOQ54_07955: replicative DNA helicase [K02314; EC 5.6.2.3]
  BOQ54_10635: PleD family two-component system response regulator [K02488; EC 2.7.7.65]
  BOQ54_12665: undecaprenyldiphospho-muramoylpentapeptide beta-N-acetylglucosaminyltransferase [K02563; EC 2.4.1.227]
  BOQ54_16190: fimbrial protein [K02651]
  BOQ54_12635: cell division protein FtsZ [K03531]
  BOQ54_09025: ATP-dependent protease ATP-binding subunit ClpX [K03544]
  BOQ54_12670: cell division protein FtsW [K03588; EC 2.4.99.28]
  BOQ54_12645: peptide transporter [K03589]
  BOQ54_12640: cell division protein FtsA [K03590]
  BOQ54_06685: PAS domain-containing sensor histidine kinase [K07716; EC 2.7.13.3]
  BOQ54_06470: hypothetical protein [K11357; EC 2.7.13.3]
  BOQ54_10640: two-component system response regulator [K11443]
  BOQ54_09235: RIP metalloprotease RseP [K11749; EC 3.4.24.-]
  BOQ54_05645: modification methylase [K13581; EC 2.1.1.72]
  BOQ54_15670: DNA-binding response regulator [K13584]
  BOQ54_12020: hybrid sensor histidine kinase/response regulator [K13587; EC 2.7.13.3]
  BOQ54_15700: histidine phosphotransferase [K13588]
  BOQ54_14065: response regulator [K13589]
